Nitrogen metabolism in Staphylococcus saprophyticus subsp saprophyticus KACC 16562
Subsystem of AGORA2 Staphylococcus saprophyticus subsp saprophyticus KACC 16562, a genome-scale metabolic model of Staphylococcus saprophyticus subsp saprophyticus KACC 16562, version 2.01. It holds 3 reactions and 3 genes.

- NADH + 2 Nitric oxide + 2 O2 -> H+ + NAD+ + 2 Nitrate in the cytosol. nitric oxide dioxygenase (EC 1.14.12.17), encoded by SSME_RS12650 or SSME_RS09355. MetaNetX MNXR3849.
- H+ + NADPH + Nitrate -> H2O + NADP+ + Nitrite in the cytosol. nitrate reductase NADPH (EC 1.7.1.3), encoded by SSME_RS07690. MetaNetX MNXR6576.
- NADPH + 2 Nitric oxide + 2 O2 -> H+ + NADP+ + 2 Nitrate in the cytosol. nitric oxide dioxygenase (EC 1.14.12.17), encoded by SSME_RS09355 or SSME_RS12650. MetaNetX MNXR3850.